Organism: Panicum hallii
Source: MapMan bin assignment (PLAZA 5.0)

Chlorophyllase (4):
Pahal.9G244500, Pahal.9G244450, Pahal.2G132800, Pahal.6G303600

Dephytylase (1):
Pahal.3G276500

7-hydroxymethyl a reductase (1):
Pahal.6G308200

B reductase complex (2):
Pahal.9G147600 Pahal.5G530500

PAO-phyllobilin pathway (6):
Pahal.2G343000, Pahal.7G313700, Pahal.7G350900, Pahal.9G289700, Pahal.9G289900, Pahal.9G605600

MapMan bin: Coenzyme metabolism > chlorophyll metabolism > chlorophyll catabolism
Identifier: 7.13.2
Parent bin: Coenzyme metabolism > chlorophyll metabolism
Child terms with annotated genes: Coenzyme metabolism > chlorophyll metabolism > chlorophyll catabolism > chlorophyllase (CLH) (4); Coenzyme metabolism > chlorophyll metabolism > chlorophyll catabolism > chlorophyll dephytylase (CLD) (1); Coenzyme metabolism > chlorophyll metabolism > chlorophyll catabolism > 7-hydroxymethyl chlorophyll(ide) a reductase (HCAR) (1); Coenzyme metabolism > chlorophyll metabolism > chlorophyll catabolism > chlorophyll b reductase complex (2); Coenzyme metabolism > chlorophyll metabolism > chlorophyll catabolism > PAO-phyllobilin pathway (6)
